Vitamin B6 metabolism - Shouchella lehensis
KEGG pathway ble00750
Organism: Shouchella lehensis (Prokaryotes > Bacteria > Bacilli > Shouchella)
Projected from a reference pathway through KEGG orthologs, so not all of it need apply to this organism.
Class: Metabolism > Metabolism of cofactors and vitamins

Reactions
* 2-Oxo-3-hydroxy-4-phosphobutanoate <=> O-Phospho-4-hydroxy-L-threonine. O-Phospho-4-hydroxy-L-threonine + 2-Oxoglutarate <=> 2-Oxo-3-hydroxy-4-phosphobutanoate + L-Glutamate (R05085, EC 2.6.1.52). Catalysed by phosphoserine aminotransferase: BleG1_1346.
* D-Ribose 5-phosphate + D-Glyceraldehyde 3-phosphate + L-Glutamine => Pyridoxal phosphate. D-Ribose 5-phosphate + D-Glyceraldehyde 3-phosphate + L-Glutamine <=> Pyridoxal phosphate + L-Glutamate + 3 H2O + Orthophosphate (R10089, EC 4.3.3.6). Catalysed by pyridoxal 5'-phosphate synthase pdxS subunit: BleG1_1097; pyridoxal 5'-phosphate synthase pdxT subunit: BleG1_1098.
* O-Phospho-4-hydroxy-L-threonine => 4-Hydroxy-L-threonine. O-Phospho-4-hydroxy-L-threonine + H2O <=> 4-Hydroxy-L-threonine + Orthophosphate (R05086, EC 4.2.3.1). Catalysed by threonine synthase: BleG1_2941.
* Pyridoxal => Pyridoxal phosphate. ATP + Pyridoxal <=> ADP + Pyridoxal phosphate (R00174, EC 2.7.1.35). Catalysed by pyridoxine kinase: BleG1_3790.
* Pyridoxine => Pyridoxine phosphate. ATP + Pyridoxine <=> ADP + Pyridoxine phosphate (R01909, EC 2.7.1.35). Catalysed by pyridoxine kinase: BleG1_3790.
* Pyridoxamine => Pyridoxamine phosphate. ATP + Pyridoxamine <=> ADP + Pyridoxamine phosphate (R02493, EC 2.7.1.35). Catalysed by pyridoxine kinase: BleG1_3790.

Modules complete in this genome
* Pyridoxal phosphate biosynthesis, R5P + glyceraldehyde-3P + glutamine => pyridoxal-P (M00916)
